Organism: Fluviicoccus keumensis. Proteins placed by automatic annotation (unreviewed entries).

Member: glycine hydroxymethyltransferase (EC 2.1.2.1). Genes: glyA (EV700_2239, A0A4Q7YNP4)
  (6R)-5,10-methylene-5,6,7,8-tetrahydrofolate + glycine + H2O = (6S)-5,6,7,8-tetrahydrofolate + L-serine [RHEA:15481]
Member: methylenetetrahydrofolate reductase (NADH) (EC 1.5.1.54); methylenetetrahydrofolate reductase [NAD(P)H] (EC 1.5.1.20). Genes: EV700_2721 (A0A4Q7YMG1)
  (6S)-5-methyl-5,6,7,8-tetrahydrofolate + NAD(+) = (6R)-5,10-methylene-5,6,7,8-tetrahydrofolate + NADH + H(+) [RHEA:19821]
Member: methenyltetrahydrofolate cyclohydrolase (EC 3.5.4.9); methylenetetrahydrofolate dehydrogenase (NADP(+)) (EC 1.5.1.5). Genes: folD (EV700_1993, A0A4Q7Z4B2)
  (6R)-5,10-methenyltetrahydrofolate + H2O = (6R)-10-formyltetrahydrofolate + H(+) [RHEA:23700]
  (6R)-5,10-methylene-5,6,7,8-tetrahydrofolate + NADP(+) = (6R)-5,10-methenyltetrahydrofolate + NADPH [RHEA:22812]

Pathway: tetrahydrofolate interconversion (one-carbon metabolism) in Fluviicoccus keumensis.
